One subsystem of AGORA2 Kallipyga gabonensis DSM 100575, a genome-scale metabolic model of Kallipyga gabonensis DSM 100575, version 2.01: 8 reactions and 8 genes.
Reactions are grouped by the subsystem they have in other AGORA2 strains.

1. choline dehydrogenase, EC 1.1.1.-, 1.1.1.1
   Choline + NAD+ → betaine aldehyde + H+ + NADH  (cytoplasm)
   Genes: BN2373_RS01605 or BN2373_RS00840

2. homoserine dehydrogenase (NADH), EC 1.1.1.3
   L-homoserine + NAD+ ⇌ L-Aspartate 4-semialdehyde + H+ + NADH  (cytoplasm)
   Genes: BN2373_RS01410

3. aspartate-semialdehyde dehydrogenase, EC 1.2.1.11
   L-Aspartate 4-semialdehyde + NADP+ + phosphate ⇌ 4-Phospho-L-aspartate + H+ + NADPH  (cytoplasm)
   Genes: BN2373_RS01680

4. homoserine dehydrogenase (NADPH), EC 1.1.1.3
   L-homoserine + NADP+ ⇌ L-Aspartate 4-semialdehyde + H+ + NADPH  (cytoplasm)
   Genes: BN2373_RS01410

5. 3-Phospho-D-glycerateNAD+ 2-oxidoreductase, EC 1.1.1.95
   3-Phospho-D-glycerate + NAD+ ⇌ 3-phosphonatooxypyruvate(3-) + H+ + NADH  (cytoplasm)
   Genes: BN2373_RS02755 or BN2373_RS02850

6. L-allo-Threonine Aldolase
   L-Allo-threonine → Acetaldehyde + Glycine  (cytoplasm)
   Genes: BN2373_RS06330

7. Threonine Aldolase, EC 4.1.2.5
   L-threonine ⇌ Acetaldehyde + Glycine  (cytoplasm)
   Genes: BN2373_RS06330

8. L-Threonine Deaminase, EC 4.3.1.19
   L-threonine → 2-Oxobutanoate + Ammonium  (cytoplasm)
   Genes: BN2373_RS00905

Subsystem: Glycine, serine, alanine, and threonine metabolism